One subsystem of Gut microbiome atlas model msp_0579, a genome-scale metabolic model of unclassified Lachnospiraceae (metagenomic species pangenome msp_0579): 6 reactions.
The model file names no subsystems; reactions are grouped by the subsystem or pathway that their identifiers have in BiGG, VMH, KEGG or MetaCyc, so a group may be only a fragment of its pathway.

1. ATP:D-glucose 6-phosphotransferase, EC 2.7.1.1, 2.7.1.2
   ATP + D-Glucose → ADP + D-glucose-6-phosphate  (cytosol)

2. myo-Inositol:NAD+ 2-oxidoreductase, EC 1.1.1.18
   NADH + H+ + 2-Inosose → NAD + L-Inositol  (cytosol)

3. 1D-myo-Inositol 3-phosphate phosphahydrolase, EC 3.1.3.25
   H2O + Inositol 3-phosphate → Phosphate + H+ + L-Inositol  (cytosol)

4. dTTP:alpha-D-glucose-1-phosphate thymidylyltransferase, EC 2.7.7.24, 2.7.7.33
   Glucose-1-phosphate + TTP ⇌ PPi + dTDPglucose  (cytosol)

5. dTDPglucose 4,6-hydro-lyase, EC 4.2.1.46
   dTDPglucose → H2O + dTDP-4-oxo-6-deoxy-D-glucose  (cytosol)

6. dTDP-6-deoxy-L-mannose:NADP+ 4-oxidoreductase, EC 1.1.1.133
   NADPH + H+ + dTDP-4-oxo-L-rhamnose → NADP + dTDP-rhamnose  (cytosol)

Subsystem: Streptomycin biosynthesis